Pathway: Fructose and mannose metabolism - Mycoplasmopsis fermentans M64
KEGG pathway mfm00051
Organism: Mycoplasmopsis fermentans M64 (Prokaryotes > Bacteria > Mycoplasmatota > Mycoplasmopsis)
Projected from a reference pathway through KEGG orthologs, so not all of it need apply to this organism.
Class: Metabolism > Carbohydrate metabolism

## Reactions
  D-Fructose 6-phosphate => D-Fructose 1,6-bisphosphate. ATP + D-Fructose 6-phosphate <=> ADP + D-Fructose 1,6-bisphosphate (R00756, EC 2.7.1.11). Catalysed by 6-phosphofructokinase 1: pfkA (MfeM64YM_0504).
  D-Fructose 1,6-bisphosphate <=> D-Glyceraldehyde 3-phosphate. D-Fructose 1,6-bisphosphate <=> Glycerone phosphate + D-Glyceraldehyde 3-phosphate (R01068, EC 4.1.2.13). Catalysed by fructose-bisphosphate aldolase, class II: fba (MfeM64YM_0187).
  D-Glyceraldehyde 3-phosphate <=> Glycerone phosphate (R01015, EC 5.3.1.1). Catalysed by triosephosphate isomerase (TIM): tpiA (MfeM64YM_0488).
  D-Fructose 1-phosphate <=> Glycerone phosphate + D-Glyceraldehyde (R02568, EC 4.1.2.13). Catalysed by fructose-bisphosphate aldolase, class II: fba.
  D-Fructose 1-phosphate => D-Fructose 1,6-bisphosphate. ATP + D-Fructose 1-phosphate <=> ADP + D-Fructose 1,6-bisphosphate (R13203, EC 2.7.1.56). Catalysed by 1-phosphofructokinase: fruK (MfeM64YM_0692).
  D-Fructose => D-Fructose 1-phosphate. Protein N(pi)-phospho-L-histidine + D-Fructose <=> Protein histidine + D-Fructose 1-phosphate (R03232, EC 2.7.1.202). Catalysed by fructose PTS system EIIA component: fruA-1 (MfeM64YM_0544); fructose PTS system EIIBC or EIIC component: fruA-2 (MfeM64YM_0690).
  D-Allose 6-phosphate <=> D-Allulose 6-phosphate (R09030, EC 5.3.1.6). Catalysed by ribose 5-phosphate isomerase B: rpiB (MfeM64YM_0082).
